# L484_022972 targets

Organism: Morus notabilis
Source: PlantRegMap
Method: promoter motif matches that lie in conserved elements or pass the FunTFBS conservation filter

Targets with a functional binding site (FunTFBS) (17):
hypothetical, L484_004442, L484_006360, L484_006614, L484_006794, L484_008615, L484_009824, L484_018126, L484_018359, L484_018463, L484_018678, L484_018739, L484_019087, L484_020053, L484_020514, L484_022283, L484_025463

Targets with a motif in a conserved element (96):
L484_003724, L484_007803, L484_022065, L484_024514, L484_019053, L484_024447, L484_001666, L484_007736, L484_010122, L484_011621, L484_027262, L484_006362, L484_013886, L484_027575, L484_020469, L484_003698, L484_008838, L484_018154, L484_025337, L484_010308, L484_008592, L484_022968, L484_012915, L484_015199, L484_015167,
L484_022562, L484_019874, L484_013262, L484_014749, L484_000994, L484_024997, L484_022484, L484_001156, L484_005102, L484_006530, L484_005309, L484_002591, L484_025871, L484_009273, L484_015315, L484_019806, L484_019347, L484_019208, L484_008485, L484_009963, L484_020277, L484_017933, L484_009274, L484_010843, L484_006725,
L484_007804, L484_009828, L484_026940, L484_005666, L484_027039, L484_018297, L484_015387, L484_005105, L484_026813, L484_000724, L484_016453, L484_012281, L484_014165, L484_010053, L484_002062, L484_026883, L484_004943, L484_012633, L484_018670, L484_002285, L484_023175, L484_020702, L484_012629, L484_016254, L484_025725,
L484_004526, L484_006110, L484_001460, L484_006940, L484_020860, L484_006365, L484_002925, L484_019887, L484_019283, L484_015637, L484_011768, L484_008089, L484_000645, L484_013516, L484_008796, L484_012282, L484_001758, L484_010441, L484_006109, L484_016910, L484_013990
